UMP biosynthesis via de novo pathway in Clostridium colicanis DSM 13634

Class: Pyrimidine metabolism. Proteins placed by automatic annotation (unreviewed entries).

Sub-pathway: (S)-dihydroorotate from bicarbonate
Step 1 of 3: carbamoyl-phosphate synthase (glutamine-hydrolyzing) (EC 6.3.5.5); glutaminase (EC 3.5.1.2). Genes: carA (CLCOL_09830, A0A151ANW2)
  hydrogencarbonate + L-glutamine + 2 ATP + H2O = carbamoyl phosphate + L-glutamate + 2 ADP + phosphate + 2 H(+) [RHEA:18633]
  L-glutamine + H2O = L-glutamate + NH4(+) [RHEA:15889]
Step 1 of 3: carbamoyl-phosphate synthase (glutamine-hydrolyzing) (EC 6.3.5.5); carbamoyl-phosphate synthase (ammonia) (EC 6.3.4.16). Genes: carB (CLCOL_09820, A0A151ANQ3)
  hydrogencarbonate + L-glutamine + 2 ATP + H2O = carbamoyl phosphate + L-glutamate + 2 ADP + phosphate + 2 H(+) [RHEA:18633]
  hydrogencarbonate + NH4(+) + 2 ATP = carbamoyl phosphate + 2 ADP + phosphate + 2 H(+) [RHEA:18029]
Step 2 of 3: aspartate carbamoyltransferase (EC 2.1.3.2). Genes: pyrB (CLCOL_09920, A0A151ANR2)
  carbamoyl phosphate + L-aspartate = N-carbamoyl-L-aspartate + phosphate + H(+) [RHEA:20013]
Step 3 of 3: dihydroorotase (EC 3.5.2.3). Genes: pyrC (CLCOL_09900, A0A151APD6)
  (S)-dihydroorotate + H2O = N-carbamoyl-L-aspartate + H(+) [RHEA:24296]

Sub-pathway: orotate from (S)-dihydroorotate (NAD(+) route)
Step 1 of 1: dihydroorotate dehydrogenase (NAD(+)) (EC 1.3.1.14). Genes: pyrD (CLCOL_09860, A0A151ANP9)
  (S)-dihydroorotate + NAD(+) = orotate + NADH + H(+) [RHEA:13513]
  (S)-dihydroorotate + A = orotate + AH2 [RHEA:18073]

Sub-pathway: UMP from orotate
Step 1 of 2: orotate phosphoribosyltransferase (EC 2.4.2.10). Genes: pyrE (CLCOL_09840, A0A151ANP1)
  orotidine 5'-phosphate + diphosphate = orotate + 5-phospho-alpha-D-ribose 1-diphosphate [RHEA:10380]
Step 2 of 2: orotidine-5'-phosphate decarboxylase (EC 4.1.1.23). Genes: pyrF_2 (CLCOL_09890, A0A151ANQ5), pyrF_1 (CLCOL_09880, A0A151ANS1)
  orotidine 5'-phosphate + H(+) = UMP + CO2 [RHEA:11596]

Not placed at a step:
Other members. Genes: pyrK_2 (CLCOL_09870, A0A151ANP0)
